Hydrogen sulfide biosynthesis in Mycolicibacterium austroafricanum

Class: Sulfur metabolism. Proteins placed by automatic annotation (unreviewed entries).

Sub-pathway: sulfite from sulfate
Step 1 of 3: sulfate adenylyltransferase (EC 2.7.7.4). Genes: cysD (AELLOGFF_04413, A0A5S9QUA0)
  sulfate + ATP + H(+) = adenosine 5'-phosphosulfate + diphosphate [RHEA:18133]
Step 1 of 3: sulfate adenylyltransferase (EC 2.7.7.4); adenylyl-sulfate kinase (EC 2.7.1.25). Genes: cysNC (AELLOGFF_04412, A0A5S9QU88)
  sulfate + ATP + H(+) = adenosine 5'-phosphosulfate + diphosphate [RHEA:18133]
  adenosine 5'-phosphosulfate + ATP = 3'-phosphoadenylyl sulfate + ADP + H(+) [RHEA:24152]
